One subsystem of AGORA2 Clostridium baratii 796 15, a genome-scale metabolic model of Clostridium baratii 796 15, version 2.01: 16 reactions and 7 genes.

- Citrate <-> cis-Aconitate + H2O in the cytosol. aconitase (half-reaction A, Citrate hydro-lyase) (EC 4.2.1.3), encoded by unknown gene and A1M12_RS00305.
- cis-Aconitate + H2O <-> Isocitrate in the cytosol. aconitase (half-reaction B, Isocitrate hydro-lyase) (EC 4.2.1.3), encoded by unknown gene and A1M12_RS00305.
- Isocitrate + NAD+ -> 2-Oxoglutarate + CO2 + NADH in the cytosol. isocitrate dehydrogenase NAD irreversible, no gene assigned.
- Isocitrate + NADP+ <-> 2-Oxoglutarate + CO2 + NADPH in the cytosol. isocitrate dehydrogenase (NADP) (EC 1.1.1.42), no gene assigned.
- Citrate + CoA + H+ <-> Acetyl-CoA + H2O + Oxaloacetate in the cytosol. Oxaloacetate synthase, reversible (EC 2.3.3.1, 2.3.3.3, 4.1.3.7), no gene assigned.
- L-malate + NAD+ <-> H+ + NADH + Oxaloacetate in the cytosol. Malate Dehydrogenase (EC 1.1.1.299, 1.1.1.37), no gene assigned.
- ATP + Oxaloacetate <-> ADP + CO2 + Phosphoenolpyruvate in the cytosol. phosphoenolpyruvate carboxykinase (EC 4.1.1.49), encoded by A1M12_RS01535.
- CO2 + Reduced ferredoxin + Succinyl-CoA -> 2-Oxoglutarate + CoA + Oxidized ferredoxin + H+ in the cytosol. 2-oxoglutarate synthase (irreversible), encoded by A1M12_RS02990 or A1M12_RS02995.
- FADH2 + Ubiquinone-8 <-> FAD + Ubiquinol-8 in the cytosol. succinate dehyrdogenase (EC 1.3.99.1), no gene assigned.
- Fumarate + Menaquinol 8 -> Menaquinone 8 + Succinate in the cytosol. fumarate reductase (EC 1.3.99.1), no gene assigned.
- FAD + Succinate <-> FADH2 + Fumarate in the cytosol. succinate dehydrogenase (EC 1.3.5.2), no gene assigned.
- 2-Demethylmenaquinol 8 + Fumarate -> 2-Demethylmenaquinone 8 + Succinate in the cytosol. fumarate reductase (EC 1.3.99.1), no gene assigned.
- Ubiquinone-8 + Succinate -> Fumarate + Ubiquinol-8 in the cytosol. succinate dehydrogenase (irreversible) (EC 1.3.5.2), no gene assigned.
- Fumarate + Ubiquinol-8 -> Ubiquinone-8 + Succinate in the cytosol. fumarate reductase (EC 1.3.99.1), no gene assigned.
- Fumarate + H2O <-> L-malate in the cytosol. Fumarase (EC 4.2.1.2), encoded by A1M12_RS04760 or A1M12_RS04765.
- L-malate + NAD+ -> CO2 + NADH + Pyruvate in the cytosol. malic enzyme (NAD) (EC 1.1.1.38), encoded by A1M12_RS07255.

Genes: A1M12_RS00305, A1M12_RS04760, A1M12_RS04765, A1M12_RS07255, A1M12_RS02990, A1M12_RS02995, A1M12_RS01535

Subsystem: Citric acid cycle